Organism: Rattus norvegicus (translated from human by orthology)

Regulation collected from pathway and interaction resources:
Rhoa (Transforming protein RhoA) activates [this gene product] [Cui2007, HINT, HPRD, IntAct, KEGG, Lit-BM-17, SIGNOR, SPIKE, Wang; PMID 12773565, 18218625, 15864301, 16109481, 22820501]
Rhod activates [this gene product] [Cui2007, HINT, Wang; PMID 18218625, 33961781]
A6KPK3 acts on [this gene product] [HPRD, PhosphoPoint; PMID 12065429]
Cdk1 (Cyclin-dependent kinase 1) inhibits [this gene product] [PhosphoSite, SIGNOR, iPTMnet; PMID 30816115]
Chek1 (Serine/threonine-protein kinase Chk1) inhibits [this gene product] [SIGNOR; PMID 28697335]
Signalling regulators without a cited paper, each activates [this gene product]: A0A8I5Y614, Mok [KEGG]; A6JCC7, Abi1, Cyfip2, Nckap1 [Wang]
Mitf induces transcription of [this gene product] [ExTRI, PAZAR, TFactS, DoRothEA confidence A; PMID 17182868, 19067971, 1999537]
A0A0G2JSI8 regulates transcription of [this gene product] [HTRIdb; PMID 20610535]
Foxp3 regulates transcription of [this gene product] [HTRIdb; PMID 20554955]
Binding partners, no direction known: A6K5R6 [HPRD, SPIKE; PMID 15123714, 18388856]; Gas7 [DOMINO, SPIKE; PMID 16055720, 16713569]; Rhoc [HINT, HPRD; PMID 18218625, 33961781, 15864301]; Wbp4 [DOMINO, SPIKE; PMID 16055720]

Target: Diaph1
Identifier: F1M775
Protein name: Protein diaphanous homolog 1